Organism: Osmerus mordax. Proteins placed by automatic annotation (unreviewed entries).

Member: fructose-bisphosphatase (EC 3.1.3.11). Genes: F16P1 (C1BL67)
  beta-D-fructose 1,6-bisphosphate + H2O = beta-D-fructose 6-phosphate + phosphate [RHEA:11064]
Member: glucose-6-phosphatase (EC 3.1.3.9). Genes: G6PT (C1BKQ4)
  D-glucose 6-phosphate + H2O = D-glucose + phosphate [RHEA:16689]
Member: triose-phosphate isomerase (EC 5.3.1.1); methylglyoxal synthase (EC 4.2.3.3). Genes: TPIS (C1BL85)
  D-glyceraldehyde 3-phosphate = dihydroxyacetone phosphate [RHEA:18585]
  dihydroxyacetone phosphate = methylglyoxal + phosphate [RHEA:17937]
Other members. Genes: Q309X5

Pathway: gluconeogenesis (carbohydrate biosynthesis) in Osmerus mordax.
